One subsystem of EMBL GEMs Streptomyces nodosus ATCC 14899, a genome-scale metabolic model of Streptomyces nodosus ATCC 14899: 5 reactions and 5 genes.
The model file names no subsystems; reactions are grouped by the subsystem or pathway that their identifiers have in BiGG, VMH, KEGG or MetaCyc, so a group may be only a fragment of its pathway.

1. 4 hydroxyphenylacetate 3 monooxygenase nadh, EC 1.14.14.9
   H+ + NADH + O2 + 4-Hydroxyphenylacetate => H2O + NAD+ + 3-4-Dihydroxyphenylacetate  (cytosol)
   Genes: WP_043436737.1

2. 3 4 dihydroxyphenylacetate 2 3 dioxygenase, EC 1.13.11.15
   O2 + 3-4-Dihydroxyphenylacetate => H+ + 2-Hydroxy-5-carboxymethylmuconate-Semialdehyde  (cytosol)

3. 4 carboxy 2 hydroxymuconate 6 semialdehyde dehydrogenase, EC 1.2.1.60
   H2O + NAD+ + 2-Hydroxy-5-carboxymethylmuconate-Semialdehyde => 2 H+ + NADH + 5-Carboxymethyl-2-hydroxymuconate  (cytosol)
   Genes: CP978_RS00870 [WP_043436748_1] or CP978_RS31550 [WP_043446592_1]

4. 5 carboxymethyl 2 hydroxymuconate delta isomerase, EC 5.3.3.10
   5-Carboxymethyl-2-hydroxymuconate => 5-Carboxy-2-oxohept-3-enedioate  (cytosol)

5. 5 carboxy 2 oxohept 3 enedioate decarboxylation
   H+ + 5-Carboxy-2-oxohept-3-enedioate => CO2 + 2-Hydroxyhepta-2-4-dienedioate  (cytosol)
   Genes: CP978_RS23890 [WP_043444126_1] or CP978_RS25605 [WP_043444675_1]

Subsystem: 4 hydroxyphenylacetate catabolism